# Cellular respiration > glycolysis > methylglyoxal degradation

Organism: Sorghum bicolor
Source: MapMan bin assignment (PLAZA 5.0)

Cellular respiration > glycolysis > methylglyoxal degradation > lactoyl-glutathione lyase (GLX1) (5):
LOC110434927, LOC110436241, LOC110437354, LOC110437355, LOC8058278

Cellular respiration > glycolysis > methylglyoxal degradation > hydroxy-acyl-glutathione hydrolase (GLX2) (2):
LOC8083670, LOC8063890

Cellular respiration > glycolysis > methylglyoxal degradation > glutathione-independent glyoxalase (GLY-III) (1):
LOC8082591

Cellular respiration > glycolysis > methylglyoxal degradation > D-lactate dehydrogenase (1):
LOC8081157

Identifier: 2.1.2
Parent bin: Cellular respiration > glycolysis
Child terms with annotated genes: Cellular respiration > glycolysis > methylglyoxal degradation > lactoyl-glutathione lyase (GLX1) (5); Cellular respiration > glycolysis > methylglyoxal degradation > hydroxy-acyl-glutathione hydrolase (GLX2) (2); Cellular respiration > glycolysis > methylglyoxal degradation > glutathione-independent glyoxalase (GLY-III) (1); Cellular respiration > glycolysis > methylglyoxal degradation > D-lactate dehydrogenase (1)
